Organism: Aegilops tauschii
Source: MapMan bin assignment (PLAZA 5.0)

Genes assigned to this bin (1):
- AET2Gv20585300

MapMan bin: Vesicle trafficking > post-Golgi trafficking > target membrane fusion > regulation > regulatory protein (VPS45)
Identifier: 22.3.5.2.1
Parent bin: Vesicle trafficking > post-Golgi trafficking > target membrane fusion > regulation
